Molybdopterin biosynthesis in Ruegeria denitrificans

Class: Cofactor biosynthesis. Proteins placed by automatic annotation (unreviewed entries).

Member: molybdopterin synthase (EC 2.8.1.12). Genes: moaE (RUE5091_02083, A0A0P1I9Q9)
  2 [molybdopterin-synthase sulfur-carrier protein]-C-terminal-Gly-aminoethanethioate + cyclic pyranopterin phosphate + H2O = molybdopterin + 2 [molybdopterin-synthase sulfur-carrier protein]-C-terminal Gly-Gly + 2 H(+) [RHEA:26333]
Member: molybdopterin molybdotransferase (EC 2.10.1.1). Genes: moeA_2 (RUE5091_02143, A0A0N7M9K4), moeA_1 (RUE5091_01406, A0A0P1I737), moeA_3 (RUE5091_02609, A0A0P1IIN2)
  adenylyl-molybdopterin + molybdate = Mo-molybdopterin + AMP + H(+) [RHEA:35047]
Member: GTP 3',8-cyclase (EC 4.1.99.22). Genes: moaA (RUE5091_00514, A0A0P1I306)
  GTP + AH2 + S-adenosyl-L-methionine = (8S)-3',8-cyclo-7,8-dihydroguanosine 5'-triphosphate + 5'-deoxyadenosine + L-methionine + A + H(+) [RHEA:49576]
Member: cyclic pyranopterin monophosphate synthase (EC 4.6.1.17). Genes: moaC (RUE5091_01407, A0A0P1I6Z1)
  (8S)-3',8-cyclo-7,8-dihydroguanosine 5'-triphosphate = cyclic pyranopterin phosphate + diphosphate [RHEA:49580]
Other members. Genes: RUE5091_01723 (A0A0P1I875), moaB (RUE5091_02123, A0A0P1IA00)
